Glycine cleavage in Limnohabitans 63ED37-2

Genome GCF_001412535.1 (Betaproteobacteria); 5 of 5 orthologous groups present.

- GcvP1, Glycine cleavage system protein P (pyridoxal-binding), N-terminal domain (COG0403; EC 1.4.4.2): L63ED372_RS06455 (WP_062404508.1, 968 aa)
  N(6)-[(R)-lipoyl]-L-lysyl-[glycine-cleavage complex H protein] + glycine + H(+) = N(6)-[(R)-S(8)-aminomethyldihydrolipoyl]-L-lysyl-[glycine-cleavage complex H protein] + CO2
- GcvP2, Glycine cleavage system protein P (pyridoxal-binding), C-terminal domain (COG1003; EC 1.4.4.2): L63ED372_RS06455 (WP_062404508.1, 968 aa)
  N(6)-[(R)-lipoyl]-L-lysyl-[glycine-cleavage complex H protein] + glycine + H(+) = N(6)-[(R)-S(8)-aminomethyldihydrolipoyl]-L-lysyl-[glycine-cleavage complex H protein] + CO2
- GcvT, Glycine cleavage system protein T (aminomethyltransferase) (COG0404; EC 2.1.2.10): L63ED372_RS06465 (WP_062407746.1, 379 aa)
  N(6)-[(R)-S(8)-aminomethyldihydrolipoyl]-L-lysyl-[protein] + (6S)-5,6,7,8-tetrahydrofolate = N(6)-[(R)-dihydrolipoyl]-L-lysyl-[protein] + (6R)-5,10-methylene-5,6,7,8-tetrahydrofolate + NH4(+)
- GcvH, Glycine cleavage system protein H (lipoate-binding) (COG0509): L63ED372_RS06460 (WP_197275333.1, 121 aa)
- Lpd, Dihydrolipoyl dehydrogenase (COG1249; EC 1.8.1.4): L63ED372_RS05960 (WP_062404309.1, 609 aa), L63ED372_RS06185 (WP_062407734.1, 475 aa), L63ED372_RS15255 (WP_062407176.1, 720 aa)
  N(6)-[(R)-dihydrolipoyl]-L-lysyl-[protein] + NAD(+) = N(6)-[(R)-lipoyl]-L-lysyl-[protein] + NADH + H(+)
